LPS core biosynthesis in Agrobacterium albertimagni AOL15

Class: Bacterial outer membrane biogenesis. Proteins placed by automatic annotation (unreviewed entries).

Member: lipid IVA 3-deoxy-D-manno-octulosonic acid transferase (EC 2.4.99.12). Genes: QWE_13108 (K2Q647)
  lipid IVA (E. coli) + CMP-3-deoxy-beta-D-manno-octulosonate = alpha-Kdo-(2->6)-lipid IVA (E. coli) + CMP + H(+) [RHEA:28066]
